Organism: Cellulomonas hominis. Proteins placed by automatic annotation (unreviewed entries).

Sub-pathway: (S)-lactate from pyruvate
Step 1 of 1: L-lactate dehydrogenase (EC 1.1.1.27). Genes: ldh (CHO01_06320, A0A511F8B1)
  (S)-lactate + NAD(+) = pyruvate + NADH + H(+) [RHEA:23444]

Pathway: pyruvate fermentation to lactate (fermentation) in Cellulomonas hominis.
